Ribosome - Gilliamella apis
KEGG pathway gaq03010
Organism: Gilliamella apis (Prokaryotes > Bacteria > other Gammaproteobacteria > Gilliamella)
Derived from the reference map by orthology, which does not show that the pathway is active here.
Class: Genetic Information Processing > Translation

Genes
  rpsA (RAM11_08970): 30S ribosomal protein S1 [K02945]
  rpsB (RAM11_02020): 30S ribosomal protein S2 [K02967]
  rpsC (RAM11_00460): 30S ribosomal protein S3 [K02982]
  rpsD (RAM11_00370): 30S ribosomal protein S4 [K02986]
  rpsE (RAM11_00405): 30S ribosomal protein S5 [K02988]
  rpsF (RAM11_09370): 30S ribosomal protein S6 [K02990]
  rpsG (RAM11_02055): 30S ribosomal protein S7 [K02992]
  rpsH (RAM11_00420): 30S ribosomal protein S8 [K02994]
  rpsI (RAM11_05340): 30S ribosomal protein S9 [K02996]
  rpsJ (RAM11_00495): 30S ribosomal protein S10 [K02946]
  rpsL (RAM11_02060): 30S ribosomal protein S12 [K02950]
  rpsM (RAM11_00380): 30S ribosomal protein S13 [K02952]
  rpsN (RAM11_00425): 30S ribosomal protein S14 [K02954]
  rpsO (RAM11_10140): 30S ribosomal protein S15 [K02956]
  rpsP (RAM11_03355): 30S ribosomal protein S16 [K02959]
  rpsQ (RAM11_00445): 30S ribosomal protein S17 [K02961]
  rpsR (RAM11_09380): 30S ribosomal protein S18 [K02963]
  rpsS (RAM11_00470): 30S ribosomal protein S19 [K02965]
  rpsT (RAM11_02595): 30S ribosomal protein S20 [K02968]
  rpsU (RAM11_11020): 30S ribosomal protein S21 [K02970]
  rplA (RAM11_02615): 50S ribosomal protein L1 [K02863]
  rplB (RAM11_00475): 50S ribosomal protein L2 [K02886]
  rplC (RAM11_00490): 50S ribosomal protein L3 [K02906]
  rplD (RAM11_00485): 50S ribosomal protein L4 [K02926]
  rplE (RAM11_00430): 50S ribosomal protein L5 [K02931]
  rplF (RAM11_00415): 50S ribosomal protein L6 [K02933]
  rplL (RAM11_02625): 50S ribosomal protein L7/L12 [K02935]
  rplI (RAM11_09385): 50S ribosomal protein L9 [K02939]
  rplJ (RAM11_02620): 50S ribosomal protein L10 [K02864]
  rplK (RAM11_02610): 50S ribosomal protein L11 [K02867]
  rplM (RAM11_05335): 50S ribosomal protein L13 [K02871]
  rplN (RAM11_00440): 50S ribosomal protein L14 [K02874]
  rplO (RAM11_00395): 50S ribosomal protein L15 [K02876]
  rplP (RAM11_00455): 50S ribosomal protein L16 [K02878]
  rplQ (RAM11_00360): 50S ribosomal protein L17 [K02879]
  rplR (RAM11_00410): 50S ribosomal protein L18 [K02881]
  rplS (RAM11_03340): 50S ribosomal protein L19 [K02884]
  rplT (RAM11_07065): 50S ribosomal protein L20 [K02887]
  rplU (RAM11_00180): 50S ribosomal protein L21 [K02888]
  rplV (RAM11_00465): 50S ribosomal protein L22 [K02890]
  rplW (RAM11_00480): 50S ribosomal protein L23 [K02892]
  rplX (RAM11_00435): 50S ribosomal protein L24 [K02895]
  rplY (RAM11_10920): 50S ribosomal protein L25 [K02897]
  rpmA (RAM11_00175): 50S ribosomal protein L27 [K02899]
  rpmB (RAM11_02870): 50S ribosomal protein L28 [K02902]
  rpmC (RAM11_00450): 50S ribosomal protein L29 [K02904]
  rpmD (RAM11_00400): 50S ribosomal protein L30 [K02907]
  rpmE (RAM11_03875): 50S ribosomal protein L31 [K02909]
  rpmF (RAM11_02705): 50S ribosomal protein L32 [K02911]
  rpmG (RAM11_02865): 50S ribosomal protein L33 [K02913]
  rpmH (RAM11_11055): 50S ribosomal protein L34 [K02914]
  rpmI (RAM11_07060): 50S ribosomal protein L35 [K02916]
  rpmJ (RAM11_00385): 50S ribosomal protein L36 [K02919]
